AMP biosynthesis via salvage pathway in Echinicola vietnamensis DSM 17526

Class: Purine metabolism. Proteins placed by automatic annotation (unreviewed entries).

Sub-pathway: AMP from ADP
Step 1 of 1: adenylate kinase (EC 2.7.4.3). Genes: adk (Echvi_0593, L0FVT1)
  AMP + ATP = 2 ADP [RHEA:12973]
